A KEGG organism pathway
Organism: Alicyclobacillus sp. SO9 (Prokaryotes > Bacteria > Bacilli > Alicyclobacillus)
Derived from the reference map by orthology, which does not show that the pathway is active here.
Only part of this genome's gene assignments is listed here.

Reactions
* beta-Alanine <=> 3-Oxopropanoate. beta-Alanine + 2-Oxoglutarate <=> 3-Oxopropanoate + L-Glutamate (R00908, EC 2.6.1.19). Catalysed by 4-aminobutyrate aminotransferase / (S)-3-amino-2-methylpropionate transaminase / 5-aminovalerate transaminase: gabT (GI364_02000), gabT (GI364_04625).
* L-Aspartate => beta-Alanine. L-Aspartate <=> beta-Alanine + CO2 (R00489, EC 4.1.1.11, 4.1.1.15). Catalysed by aspartate 1-decarboxylase: GI364_15690; glutamate decarboxylase: GI364_24330.

The pathway described above: beta-Alanine metabolism - Alicyclobacillus sp. SO9
KEGG pathway alic00410
Class: Metabolism > Metabolism of other amino acids
